Pathway: Cutin, suberine and wax biosynthesis - Mycobacterium vicinigordonae
KEGG pathway mgor00073
Organism: Mycobacterium vicinigordonae (Prokaryotes > Bacteria > Actinomycetota > Mycobacterium)
Projected from a reference pathway through KEGG orthologs, so not all of it need apply to this organism.
Class: Metabolism > Lipid metabolism

[Reactions]
* Long-chain acyl-CoA + Primary alcohol => Wax ester. Long-chain acyl-CoA + Long-chain alcohol <=> CoA + Wax ester (R13459, EC 2.3.1.75). Catalysed by wax synthase / diacylglycerol O-acyltransferase: H0P51_02655, H0P51_05760, H0P51_06485, H0P51_10065, H0P51_12110, H0P51_12140, H0P51_14140, H0P51_14340, H0P51_14455, H0P51_17560, H0P51_19255, H0P51_24480, H0P51_24995, H0P51_25250, H0P51_26955.
* Long-chain acyl-CoA => Long-chain alcohol. Long-chain acyl-CoA + 2 NADPH + 2 H+ <=> Long-chain alcohol + 2 NADP+ + CoA (R10104, EC 1.2.1.84). Catalysed by alcohol-forming fatty acyl-CoA reductase: H0P51_05730.
